Butanoate metabolism in Rothia mucilaginosa M508
Subsystem of AGORA2 Rothia mucilaginosa M508, a genome-scale metabolic model of Rothia mucilaginosa M508, version 2.01. It holds 5 reactions and 3 genes.

reaction | equation | compartment | EC | gene rule | PMID
ACLDC: acetolactate decarboxylase | (S)-2-Acetolactate + H+ -> (R)-Acetoin + CO2 | cytosol | 4.1.1.5 | HMPREF0737_RS03445 | -
ACTNDH: acetoin dehydrogenase complex | (R)-Acetoin + CoA + NAD+ <-> Acetaldehyde + Acetyl-CoA + H+ + NADH | cytosol | 2.3.1.190 | - | -
BTDD_RR: R R butanediol dehydrogenase | R R 2 3 Butanediol + NAD+ <-> (R)-Acetoin + H+ + NADH | cytosol | 1.1.1.4 | HMPREF0737_RS04965 | -
ACOAD1: acyl-CoA dehydrogenase (butanoyl-CoA) | crotonoyl-CoA(4-) + H+ + NADH <-> Butanoyl-CoA + NAD+ | cytosol | 1.3.8.1 | HMPREF0737_RS00445 | -
SBTDOX: (S,S)-Butane-2,3-diol:NAD+ oxidoreductase | (S,S)-2,3-Butanediol + NAD+ <-> (S)-Acetoin + H+ + NADH | cytosol | 1.1.1.76 | HMPREF0737_RS04965 | -